A KEGG organism pathway
Organism: Candidatus Megaera polyxenophila (Prokaryotes > Bacteria > Alphaproteobacteria > Megaera)
Genes are placed on KEGG's reference pathway by orthology. The organism may not use every step.
Only part of this genome's gene assignments is listed here.

[Reactions]
Enzyme N6-(dihydrolipoyl)lysine <=> Enzyme N6-(lipoyl)lysine. Enzyme N6-(dihydrolipoyl)lysine + NAD+ <=> Enzyme N6-(lipoyl)lysine + NADH + H+ (R07618, EC 1.8.1.4). Catalysed by dihydrolipoyl dehydrogenase: lpdA (N3Z16_00940), lpdA (N3Z16_08310).

This pathway is Glycolysis / Gluconeogenesis - Candidatus Megaera polyxenophila.
KEGG pathway mpoy00010
Class: Metabolism > Carbohydrate metabolism
